Organism: Lacticaseibacillus camelliae DSM 22697 = JCM 13995. Proteins placed by automatic annotation (unreviewed entries).

Member: D-alanine--D-alanine ligase (EC 6.3.2.4). Genes: ddl (FC75_GL000688, A0A0R2FB45)
  2 D-alanine + ATP = D-alanyl-D-alanine + ADP + phosphate + H(+) [RHEA:11224]
Member: UDP-N-acetylmuramate dehydrogenase (EC 1.3.1.98). Genes: murB (FC75_GL000651, A0A0R2FH31)
  UDP-N-acetyl-alpha-D-muramate + NADP(+) = UDP-N-acetyl-3-O-(1-carboxyvinyl)-alpha-D-glucosamine + NADPH + H(+) [RHEA:12248]
Member: glutamate racemase (EC 5.1.1.3). Genes: murI (FC75_GL001695, A0A0R2F3K0)
  L-glutamate = D-glutamate [RHEA:12813]
Member: UDP-N-acetylmuramoyl-L-alanine--D-glutamate ligase (EC 6.3.2.9). Genes: murD (FC75_GL000315, A0A0R2FB22)
  UDP-N-acetyl-alpha-D-muramoyl-L-alanine + D-glutamate + ATP = UDP-N-acetyl-alpha-D-muramoyl-L-alanyl-D-glutamate + ADP + phosphate + H(+) [RHEA:16429]
Member: UDP-N-acetylglucosamine 1-carboxyvinyltransferase (EC 2.5.1.7). Genes: murA (FC75_GL002077, A0A0R2FED6)
  phosphoenolpyruvate + UDP-N-acetyl-alpha-D-glucosamine = UDP-N-acetyl-3-O-(1-carboxyvinyl)-alpha-D-glucosamine + phosphate [RHEA:18681]
Member: phospho-N-acetylmuramoyl-pentapeptide-transferase (EC 2.7.8.13). Genes: mraY (FC75_GL000316, A0A0R2FB10)
  UDP-N-acetyl-alpha-D-muramoyl-L-alanyl-gamma-D-glutamyl-L-lysyl-D-alanyl-D-alanine + di-trans,octa-cis-undecaprenyl phosphate = Mur2Ac(oyl-L-Ala-gamma-D-Glu-L-Lys-D-Ala-D-Ala)-di-trans,octa-cis-undecaprenyl diphosphate + UMP [RHEA:21920]
Member: undecaprenyldiphospho-muramoylpentapeptide beta-N-acetylglucosaminyltransferase (EC 2.4.1.227). Genes: murG (FC75_GL000314, A0A0R2FB09)
  Mur2Ac(oyl-L-Ala-gamma-D-Glu-L-Lys-D-Ala-D-Ala)-di-trans,octa-cis-undecaprenyl diphosphate + UDP-N-acetyl-alpha-D-glucosamine = beta-D-GlcNAc-(1->4)-Mur2Ac(oyl-L-Ala-gamma-D-Glu-L-Lys-D-Ala-D-Ala)-di-trans,octa-cis-undecaprenyl diphosphate + UDP + H(+) [RHEA:23192]
Member: UDP-N-acetylmuramate--L-alanine ligase (EC 6.3.2.8). Genes: murC (FC75_GL001138, A0A0R2FJL4)
  UDP-N-acetyl-alpha-D-muramate + L-alanine + ATP = UDP-N-acetyl-alpha-D-muramoyl-L-alanine + ADP + phosphate + H(+) [RHEA:23372]
Member: UDP-N-acetylmuramoyl-tripeptide--D-alanyl-D-alanine ligase (EC 6.3.2.10). Genes: murF (FC75_GL002083, A0A0R2FEV7)
  D-alanyl-D-alanine + UDP-N-acetyl-alpha-D-muramoyl-L-alanyl-gamma-D-glutamyl-meso-2,6-diaminopimelate + ATP = UDP-N-acetyl-alpha-D-muramoyl-L-alanyl-gamma-D-glutamyl-meso-2,6-diaminopimeloyl-D-alanyl-D-alanine + ADP + phosphate + H(+) [RHEA:28374]
  UDP-N-acetyl-alpha-D-muramoyl-L-alanyl-gamma-D-glutamyl-L-lysine + D-alanyl-D-alanine + ATP = UDP-N-acetyl-alpha-D-muramoyl-L-alanyl-gamma-D-glutamyl-L-lysyl-D-alanyl-D-alanine + ADP + phosphate + H(+) [RHEA:16085]
Member: lipid II isoglutaminyl synthase (glutamine-hydrolyzing) (EC 6.3.5.13); glutaminase (EC 3.5.1.2). Genes: gatD (FC75_GL002210, A0A0R2FCI6)
  beta-D-GlcNAc-(1->4)-Mur2Ac(oyl-L-Ala-gamma-D-Glu-L-Lys-D-Ala-D-Ala)-di-trans,octa-cis-undecaprenyl diphosphate + L-glutamine + ATP + H2O = beta-D-GlcNAc-(1->4)-Mur2Ac(oyl-L-Ala-D-isoglutaminyl-L-Lys-D-Ala-D-Ala)-di-trans,octa-cis-undecaprenyl diphosphate + L-glutamate + ADP + phosphate + H(+) [RHEA:57928]
  L-glutamine + H2O = L-glutamate + NH4(+) [RHEA:15889]
Member: lipid II isoglutaminyl synthase (glutamine-hydrolyzing) (EC 6.3.5.13). Genes: murT (FC75_GL001025, A0A0R2F9T8)
  beta-D-GlcNAc-(1->4)-Mur2Ac(oyl-L-Ala-gamma-D-Glu-L-Lys-D-Ala-D-Ala)-di-trans,octa-cis-undecaprenyl diphosphate + L-glutamine + ATP + H2O = beta-D-GlcNAc-(1->4)-Mur2Ac(oyl-L-Ala-D-isoglutaminyl-L-Lys-D-Ala-D-Ala)-di-trans,octa-cis-undecaprenyl diphosphate + L-glutamate + ADP + phosphate + H(+) [RHEA:57928]
  beta-D-GlcNAc-(1->4)-Mur2Ac(oyl-L-Ala-gamma-D-Glu-L-Lys-D-Ala-D-Ala)-di-trans,octa-cis-undecaprenyl diphosphate + ATP = beta-D-GlcNAc-(1->4)-Mur2Ac(oyl-L-Ala-gamma-D-O-P-Glu-L-Lys-D-Ala-D-Ala)-di-trans,octa-cis-undecaprenyl diphosphate + ADP [RHEA:59488]
  beta-D-GlcNAc-(1->4)-Mur2Ac(oyl-L-Ala-gamma-D-O-P-Glu-L-Lys-D-Ala-D-Ala)-di-trans,octa-cis-undecaprenyl diphosphate + NH4(+) = beta-D-GlcNAc-(1->4)-Mur2Ac(oyl-L-Ala-D-isoglutaminyl-L-Lys-D-Ala-D-Ala)-di-trans,octa-cis-undecaprenyl diphosphate + phosphate + H(+) [RHEA:57932]
Other members. Genes: murE (FC75_GL002196, A0A0R2FBK9), FC75_GL002198 (A0A0R2FBR3), FC75_GL000359 (A0A0R2FD59), FC75_GL000771 (A0A0R2FJL6), FC75_GL000360 (A0A0R2FJZ5)

Pathway: peptidoglycan biosynthesis (cell wall biogenesis) in Lacticaseibacillus camelliae DSM 22697 = JCM 13995.
